Organism: Oryza sativa Kitaake
Source: MapMan bin assignment (PLAZA 5.0)

Genes assigned to this bin (1):
- OsKitaake06g036800

MapMan bin: Cell cycle organisation > organellar DNA replication > genome stability maintenance > RecA-activity effector (RadA)
Identifier: 13.5.8.4
Parent bin: Cell cycle organisation > organellar DNA replication > genome stability maintenance
